Organism: Chryseobacterium indologenes. Proteins placed by automatic annotation (unreviewed entries).

Sub-pathway: 5-aminolevulinate from L-glutamyl-tRNA(Glu)
Step 1 of 2: glutamyl-tRNA reductase (EC 1.2.1.70). Genes: hemA (AOB46_08530, A0A0N0ZV39)
  (S)-4-amino-5-oxopentanoate + tRNA(Glu) + NADP(+) = L-glutamyl-tRNA(Glu) + NADPH + H(+) [RHEA:12344]
Step 2 of 2: glutamate-1-semialdehyde 2,1-aminomutase (EC 5.4.3.8). Genes: hemL (AOB46_20750, A0A0N0ZSG6)
  (S)-4-amino-5-oxopentanoate = 5-aminolevulinate [RHEA:14265]

Sub-pathway: coproporphyrinogen-III from 5-aminolevulinate
Step 1 of 4: porphobilinogen synthase (EC 4.2.1.24). Genes: AOB46_17800 (A0A0N1KSI5)
  2 5-aminolevulinate = porphobilinogen + 2 H2O + H(+) [RHEA:24064]
Step 4 of 4: uroporphyrinogen decarboxylase (EC 4.1.1.37). Genes: hemE (AOB46_08545, A0A0N0ZW07)
  uroporphyrinogen III + 4 H(+) = coproporphyrinogen III + 4 CO2 [RHEA:19865]

Sub-pathway: protoporphyrinogen-IX from coproporphyrinogen-III (AdoMet route)
Step 1 of 1: coproporphyrinogen dehydrogenase (EC 1.3.98.3). Genes: AOB46_05760 (A0A0N0IXN5)
  coproporphyrinogen III + 2 S-adenosyl-L-methionine = protoporphyrinogen IX + 2 5'-deoxyadenosine + 2 L-methionine + 2 CO2 [RHEA:15425]

Sub-pathway: protoporphyrin-IX from protoporphyrinogen-IX
Step 1 of 1. Genes: AOB46_05055 (A0A0N1KUC9)
  protoporphyrinogen IX + 3 A = protoporphyrin IX + 3 AH2 [RHEA:62000]

Pathway: protoporphyrin-IX biosynthesis (porphyrin-containing compound metabolism) in Chryseobacterium indologenes.
